# Necroptosis - Dryobates pubescens (Downy woodpecker)
KEGG pathway dpub04217
Organism: Dryobates pubescens (Downy woodpecker) (Eukaryotes > Animals > Birds > other Telluraves)
Projected from a reference pathway through KEGG orthologs, so not all of it need apply to this organism.
Class: Cellular Processes > Cell growth and death

[Interactions and regulation (reference wiring, genes placed by orthology)]
  CYBB activates CAMK2D/CAMK2G/CAMK2A.
  CAMK2D/CAMK2G/CAMK2A indirectly activates the complex of SLC25A5/SLC25A6/SLC25A4 + VDAC1/VDAC2/VDAC3 + PPID.
  TNFSF10 activates TNFRSF10B.
  TNFRSF10B activates RIPK1.
  TNFRSF1A activates TRADD.
  TRADD binds TRAF2/TRAF5 and RIPK1.
  TRAF2/TRAF5 binds BIRC2/XIAP.
  BIRC2/XIAP inhibits RIPK1 by ubiquitination.
  SPATA2/104300846 [SPATA2] activates CYLD/104299404 [CYLD].
  CYLD/104299404 [CYLD] activates RIPK1.
  FADD binds CASP8/104296667 [CASP8].
  CASP8/104296667 [CASP8] inhibits CYLD/104299404 [CYLD] and RIPK1.
  CFLAR inhibits CASP8/104296667 [CASP8].
  The complex of VDAC1/VDAC2/VDAC3 + PPID binds SLC25A5/SLC25A6/SLC25A4.
  FASLG activates FAS.
  IFNG/104305721 [IFNA] activates IFNAR1 group (IFNAR1, IFNAR2, IFNGR1, IFNGR2).
  IFNAR1 group activates JAK1/JAK2/JAK3.
  JAK1/JAK2/JAK3 activates STAT1 group (STAT1, STAT3, STAT4, 104309595 [STAT5B]).
  STAT1 group induces expression of EIF2AK2 and RIPK1.
  RIPK1 indirectly inhibits SLC25A5/SLC25A6/SLC25A4.
  EIF2AK2 activates RIPK1.
  SQSTM1 activates RIPK1.
  HSP90AA1 activates RIPK1.
  Calcium cation activates PLA2G4F group (PLA2G4F, PLA2G4B, PLA2G4A, 104298855 [PLA2G4], 104298856 [PLA2G4], 104298867 [PLA2G4], 104298868 [PLA2G4], 104298869 [PLA2G4], 104298870 [PLA2G4], 104298871 [PLA2G4]) and CAPN11/CAPN2.
  MAPK8/MAPK9/104309327 [JNK] indirectly inhibits FTH1.
  PARP1 activates Calcium cation.
  CAPN11/CAPN2 activates BID.
  TLR3 activates TICAM1.
  HSP90AA1 activates MLKL.
  MLKL activates PGAM5.
  PGAM5 activates DNM1L by dephosphorylation.
  104298437 [H2A] group (104298437 [H2A], 104298443 [H2A], 104298446 [H2A], 104298449 [H2A], 104298451 [H2A], 104298452 [H2A], 104298477 [H2A], 104298478 [H2A], 104298685 [H2A], 104305241 [H2A], 104305631 [H2A], 104308813 [H2A], 104309640 [H2A]) binds AIFM1.
  CHMP2B group (CHMP2B, CHMP3, CHMP4B, CHMP4C, CHMP6, VPS4A, VPS4B, CHMP1B, CHMP1A, CHMP5, CHMP7) binds MLKL.
  MLKL activates TRPM7.

[Genes]
  TNFRSF1A (104305665): tumor necrosis factor receptor superfamily member 1A [K03158]
  TRADD (104299009): tumor necrosis factor receptor type 1-associated DEATH domain protein [K03171]
  TRAF2 (104300175): TNF receptor-associated factor 2 [K03173; EC 2.3.2.27]
  TRAF5 (104297582): TNF receptor-associated factor 5 [K09849]
  RIPK1 (104303200): receptor-interacting serine/threonine-protein kinase 1 [K02861; EC 2.7.11.1]
  BIRC2 (104300630): baculoviral IAP repeat-containing protein 2 [K16060]
  XIAP (104299555): LOW QUALITY PROTEIN: E3 ubiquitin-protein ligase XIAP [K04725; EC 2.3.2.27]
  104300846: uncharacterized protein LOC104300846 [K17595]
  SPATA2 (104302672): spermatogenesis-associated protein 2 [K17595]
  104299404: ubiquitin carboxyl-terminal hydrolase CYLD-like [K08601; EC 3.4.19.12]
  CYLD (104303146): LOW QUALITY PROTEIN: ubiquitin carboxyl-terminal hydrolase CYLD [K08601; EC 3.4.19.12]
  FADD (104297557): FAS-associated death domain protein [K02373]
  CASP8 (104296653): caspase-8 [K04398; EC 3.4.22.61]
  104296667: caspase-8-like [K04398; EC 3.4.22.61]
  CFLAR (104296654): CASP8 and FADD-like apoptosis regulator [K04724]
  CYBB (104303526): cytochrome b-245 heavy chain [K21421; EC 1.-.-.-]
  CAMK2D (104296204): calcium/calmodulin-dependent protein kinase type II subunit delta [K04515; EC 2.7.11.17]
  CAMK2G (104297670): calcium/calmodulin-dependent protein kinase type II subunit gamma [K04515; EC 2.7.11.17]
  CAMK2A (104310021): calcium/calmodulin-dependent protein kinase type II subunit alpha isoform X1 [K04515; EC 2.7.11.17]
  SLC25A5 (104301208): ADP/ATP translocase 2 [K05863]
  SLC25A6 (104302144): ADP/ATP translocase 3 [K05863]
  SLC25A4 (104309551): ADP/ATP translocase 1 [K05863]
  PPID (104303890): peptidyl-prolyl cis-trans isomerase D [K05864; EC 5.2.1.8]
  VDAC1 (104309572): voltage-dependent anion-selective channel protein 1 [K05862]
  VDAC2 (104297659): voltage-dependent anion-selective channel protein 2 isoform X1 [K15040]
  VDAC3 (104301242): voltage-dependent anion-selective channel protein 3 [K15041]
  GLUD1 (104301337): glutamate dehydrogenase 1, mitochondrial [K00261; EC 1.4.1.3]
  104303989: glutamate dehydrogenase 1, mitochondrial-like [K00261; EC 1.4.1.3]
  104296982: glutamine synthetase [K01915; EC 6.3.1.2]
  GLUL (104301531): glutamine synthetase [K01915; EC 6.3.1.2]
  PYGL (104299353): glycogen phosphorylase, liver form [K00688; EC 2.4.1.1]
  PYGB (104300932): glycogen phosphorylase, brain form [K00688; EC 2.4.1.1]
  MAPK8 (104297715): mitogen-activated protein kinase 8 isoform X1 [K04440; EC 2.7.11.24]
  104309327: mitogen-activated protein kinase 10-like [K04440; EC 2.7.11.24]
  MAPK9 (104309863): mitogen-activated protein kinase 9 isoform X1 [K04440; EC 2.7.11.24]
  FTH1 (104304415): ferritin heavy chain isoform X1 [K00522; EC 1.16.3.1]
  PLA2G4F (104298854): cytosolic phospholipase A2 zeta [K16342; EC 3.1.1.4]
  104298855: cytosolic phospholipase A2 epsilon-like [K16342; EC 3.1.1.4]
  104298856: cytosolic phospholipase A2 epsilon-like [K16342; EC 3.1.1.4]
  104298867: cytosolic phospholipase A2 epsilon-like [K16342; EC 3.1.1.4]
  104298868: cytosolic phospholipase A2 epsilon-like [K16342; EC 3.1.1.4]
  104298869: cytosolic phospholipase A2 epsilon-like [K16342; EC 3.1.1.4]
  104298870: cytosolic phospholipase A2 epsilon-like [K16342; EC 3.1.1.4]
  104298871: cytosolic phospholipase A2 epsilon-like [K16342; EC 3.1.1.4]
  PLA2G4B (104298874): LOW QUALITY PROTEIN: cytosolic phospholipase A2 beta [K16342; EC 3.1.1.4]
  PLA2G4A (104309400): cytosolic phospholipase A2 [K16342; EC 3.1.1.4]
  CAPN11 (104299944): calpain-11 [K01367; EC 3.4.22.52]
  CAPN2 (104300913): LOW QUALITY PROTEIN: calpain-2 catalytic subunit [K03853; EC 3.4.22.53]
  MLKL (104305080): mixed lineage kinase domain-like protein [K08849; EC 2.7.11.1]
  PGAM5 (104309705): serine/threonine-protein phosphatase PGAM5, mitochondrial [K15637; EC 3.1.3.16]
  DNM1L (104299519): dynamin-1-like protein [K17065; EC 3.6.5.5]
  104305921: interleukin-1 beta-like [K04519]
  CHMP2B (104298037): charged multivesicular body protein 2b [K12192]
  CHMP3 (104304774): charged multivesicular body protein 3 [K12193]
  CHMP4B (104302706): charged multivesicular body protein 4b [K12194]
  CHMP4C (104309203): charged multivesicular body protein 4c [K24782]
  CHMP6 (104297957): charged multivesicular body protein 6 [K12195]
  VPS4A (104303762): vacuolar protein sorting-associated protein 4A [K12196]
  VPS4B (104304235): vacuolar protein sorting-associated protein 4B [K12196]
  CHMP1B (104297018): charged multivesicular body protein 1b [K12197]
  CHMP1A (104303771): charged multivesicular body protein 1a [K12197]
  CHMP5 (104299424): charged multivesicular body protein 5 [K12198]
  CHMP7 (104297801): charged multivesicular body protein 7 [K15053]
  TRPM7 (104297386): LOW QUALITY PROTEIN: transient receptor potential cation channel subfamily M member 7 [K04982; EC 2.7.11.1]
  HMGB1 (104306100): high mobility group protein B1 [K10802]
  TNFSF10 (104301945): LOW QUALITY PROTEIN: tumor necrosis factor ligand superfamily member 10 [K04721]
  TNFRSF10B (104297814): tumor necrosis factor receptor superfamily member 10A-like [K04722]
  FASLG (104298200): tumor necrosis factor ligand superfamily member 6 [K04389]
  FAS (104297781): tumor necrosis factor receptor superfamily member 6 [K04390]
  104305721: interferon tau-like [K05414]
  IFNG (104305556): interferon gamma [K04687]
  IFNAR1 (104306430): interferon alpha/beta receptor 1 [K05130]
  IFNAR2 (104306432): interferon alpha/beta receptor 2 [K05131]
  IFNGR1 (104310006): interferon gamma receptor 1 [K05132]
  IFNGR2 (104306429): interferon gamma receptor 2 [K05133]
  JAK1 (104298902): tyrosine-protein kinase JAK1 [K11217; EC 2.7.10.2]
  JAK2 (104299636): tyrosine-protein kinase JAK2 [K04447; EC 2.7.10.2]
  JAK3 (104302715): tyrosine-protein kinase JAK3-like [K11218; EC 2.7.10.2]
  STAT1 (104309847): signal transducer and activator of transcription 1-alpha/beta [K11220]
  STAT3 (104309596): signal transducer and activator of transcription 3 [K04692]
  STAT4 (104309848): signal transducer and activator of transcription 4 [K11222]
  104309595: LOW QUALITY PROTEIN: signal transducer and activator of transcription 5B-like [K11224]
  EIF2AK2 (104310308): interferon-induced, double-stranded RNA-activated protein kinase [K16195; EC 2.7.11.1]
  TLR4 (104306136): toll-like receptor 4 [K10160]
  TICAM1 (104300422): TIR domain-containing adapter molecule 1 [K05842]
  TLR3 (104301788): toll-like receptor 3 [K05401]
  SQSTM1 (104309961): sequestosome-1 [K14381]
  HSP90AA1 (104304338): heat shock protein HSP 90-alpha [K04079]
  TNFAIP3 (104300729): tumor necrosis factor alpha-induced protein 3 [K11859; EC 3.4.19.12]
  PARP1 (104300899): poly [ADP-ribose] polymerase 1 [K24070; EC 2.4.2.30]
  BID (104304697): BH3-interacting domain death agonist [K04726]
  AIFM1 (104307203): apoptosis-inducing factor 1, mitochondrial-like [K04727; EC 1.-.-.-]
  104298437: histone H2A [K11251]
  104298443: histone H2A-IV [K11251]
  104298446: histone H2A.J [K11251]
  104298449: histone H2A type 2-C [K11251]
  104298451: histone H2A type 2-C [K11251]
  104298452: histone H2A-IV-like [K11251]
  104298477: histone H2A-IV-like [K11251]
  104298478: histone H2A-like [K11251]
  104298685: core histone macro-H2A.2 [K11251]
  104305241: histone H2A.Z [K11251]
  104305631: histone H2A.V [K11251]
  104308813: histone H2A type 2-B-like [K11251]
  104309640: core histone macro-H2A.1 isoform X1 [K11251]
  BCL2 (104304231): apoptosis regulator Bcl-2 [K02161]
